Organism: Amycolatopsis eburnea. Proteins placed by automatic annotation (unreviewed entries).

Sub-pathway: glycine from L-serine
Step 1 of 1: glycine hydroxymethyltransferase (EC 2.1.2.1). Genes: glyA (EIY87_14790, A0A3R9FA30), glyA (EIY87_29895, A0A3R9KID2), glyA (EIY87_05050, A0A427TIT7)
  (6R)-5,10-methylene-5,6,7,8-tetrahydrofolate + glycine + H2O = (6S)-5,6,7,8-tetrahydrofolate + L-serine [RHEA:15481]

Pathway: glycine biosynthesis (amino-acid biosynthesis) in Amycolatopsis eburnea.
